Organism: Musa acuminata
Source: MapMan bin assignment (PLAZA 5.0)

Genes assigned to this bin (7):
Ma08_g29310, Ma08_g05120, Ma11_g04670, Ma09_g07410, Ma06_g30070, Ma06_g18080, Ma10_g11990

MapMan bin: Carbohydrate metabolism > oxidative pentose phosphate pathway > oxidative phase > glucose-6-phosphate dehydrogenase
Identifier: 3.9.1.1
Parent bin: Carbohydrate metabolism > oxidative pentose phosphate pathway > oxidative phase
